Organism: Chenopodium quinoa
Source: MapMan bin assignment (PLAZA 5.0)

Genes assigned to this bin (2):
- LOC110694172 (uncharacterized LOC110694172)
- LOC110708774 (uncharacterized LOC110708774)

MapMan bin: Phytohormone action > jasmonic acid > biosynthesis > oxophytodienoate export protein (JASSY)
Identifier: 11.7.1.5
Parent bin: Phytohormone action > jasmonic acid > biosynthesis
